Purine nucleoside salvage in Thermoflexus hugenholtzii JAD2

Class: Purine metabolism. Proteins placed by automatic annotation (unreviewed entries).

Member: purine-nucleoside phosphorylase (EC 2.4.2.1). Genes: SAMN02746019_00006430 (A0A212QUW1)
  a purine 2'-deoxy-D-ribonucleoside + phosphate = a purine nucleobase + 2-deoxy-alpha-D-ribose 1-phosphate [RHEA:36431]
